EMBL GEMs Lactobacillus psittaci DSM 15354: Purine metabolism
Organism: Lactobacillus psittaci DSM 15354
4 reactions and 2 genes.
The model file names no subsystems; reactions are grouped by the subsystem or pathway that their identifiers have in BiGG, VMH, KEGG or MetaCyc, so a group may be only a fragment of its pathway.

- 5-Amino-1-(5-Phospho-D-ribosyl)imidazole-4-carboxamide + ATP + Formate -> ADP + 5-Formamido-1-(5-phospho-D-ribosyl)imidazole-4-carboxamide + Phosphate in the cytosol. AICART2 (EC 6.3.4.23), no gene assigned.
- Allantoin [extracellular space] + H+ [extracellular space] <-> Allantoin [cytosol] + H+ [cytosol]. Allantoin transport in via proton symport, no gene assigned.
- ATP + Deoxyadenosine -> ADP + DAMP + H+ in the cytosol. Deoxyadenosine kinase (EC 2.7.1.76), encoded by WP_027825059.1.
- ATP + IDP -> ADP + ITP in the cytosol. Nucleoside diphosphate kinase  ATPIDP (EC 2.7.4.6), encoded by WP_027824993.1.